N-glycan degradation in Aspergillus homomorphus CBS 101889

Class: Glycan metabolism. Proteins placed by automatic annotation (unreviewed entries).

Other members. Genes: BO97DRAFT_397446 (A0A395HLQ4), BO97DRAFT_326296 (A0A395HS81), BO97DRAFT_443595 (A0A395HVD5), BO97DRAFT_390864 (A0A395HYN3), BO97DRAFT_28808 (A0A395I1T9), BO97DRAFT_465338 (A0A395I4Q0), BO97DRAFT_401964 (A0A395IAW2)
